Glycosphingolipid biosynthesis - lacto and neolacto series - Bombus vosnesenskii (yellow-faced bumblebee)
KEGG pathway bvk00601
Organism: Bombus vosnesenskii (yellow-faced bumblebee) (Eukaryotes > Animals > Insects > Hymenoptera)
Projected from a reference pathway through KEGG orthologs, so not all of it need apply to this organism.
Class: Metabolism > Glycan biosynthesis and metabolism

Reactions
- Lc3Cer => Lc4Cer. UDP-D-galactose + Lc3Cer <=> UDP + Lc4Cer (R06006, EC 2.4.1.86). Catalysed by beta-1,3-galactosyltransferase 1: 117231680.
- Lc4Cer => IV2Fuc-Lc4Cer. GDP-L-fucose + Lc4Cer <=> GDP + IV2Fuc-Lc4Cer (R06156, EC 2.4.1.69). Catalysed by galactoside 2-L-fucosyltransferase 1/2: 117230790.
- (Gal)3 (Glc)1 (GlcNAc)1 (Cer)1 => Type IB glycolipid. GDP-L-fucose + G00038 <=> GDP + Type IB glycolipid (R06170, EC 2.4.1.69). Catalysed by galactoside 2-L-fucosyltransferase 1/2: 117230790.
- nLc6Cer => VI2Fuc-nLc6. GDP-L-fucose + nLc6Cer <=> GDP + VI2Fuc-nLc6 (R06035, EC 2.4.1.69). Catalysed by galactoside 2-L-fucosyltransferase 1/2: 117230790.
- IV3Gala-nLc4-Cer => Type II B antigen. GDP-L-fucose + IV3Gala-nLc4-Cer <=> GDP + Type II B antigen (R06027, EC 2.4.1.-). Catalysed by galactoside 2-L-fucosyltransferase 1/2: 117230790.
- Paragloboside => IV2Fuc-nLc4Cer. GDP-L-fucose + Paragloboside <=> GDP + IV2Fuc-nLc4Cer (R06024, EC 2.4.1.69). Catalysed by galactoside 2-L-fucosyltransferase 1/2: 117230790.
- Paragloboside => IV4Gala-nLc4-Cer. UDP-D-galactose + Paragloboside <=> UDP + IV4Gala-nLc4-Cer (R11375, EC 2.4.1.228). Catalysed by lactosylceramide 4-alpha-galactosyltransferase: 117233190.
- Gal-TypeIIA glycolipid => Type IIIH glycolipid. GDP-L-fucose + Gal-TypeIIA glycolipid <=> GDP + Type IIIH glycolipid (R06031, EC 2.4.1.69). Catalysed by galactoside 2-L-fucosyltransferase 1/2: 117230790.
- (Gal)4 (GalNAc)1 (Glc)1 (GlcNAc)2 (LFuc)1 (Cer)1 => (Gal)4 (GalNAc)1 (Glc)1 (GlcNAc)2 (LFuc)2 (Cer)1. GDP-L-fucose + G00073 <=> GDP + G00074 (R06041, EC 2.4.1.69). Catalysed by galactoside 2-L-fucosyltransferase 1/2: 117230790.
- GDP-L-fucose + iso-nLc8Cer <=> GDP + Monofucosyllactoisooctaosylceramide (R06085, EC 2.4.1.69). Catalysed by galactoside 2-L-fucosyltransferase 1/2: 117230790.
- GDP-L-fucose + Monofucosyllactoisooctaosylceramide <=> GDP + G00079 (R06086, EC 2.4.1.69). Catalysed by galactoside 2-L-fucosyltransferase 1/2: 117230790.
- GDP-L-fucose + iso-nLc8Cer <=> GDP + Monofucosyllactoisooctaosylceramide (R06089, EC 2.4.1.69). Catalysed by galactoside 2-L-fucosyltransferase 1/2: 117230790.
- GDP-L-fucose + Monofucosyllactoisooctaosylceramide <=> GDP + G00079 (R06090, EC 2.4.1.69). Catalysed by galactoside 2-L-fucosyltransferase 1/2: 117230790.
